Organism: Helianthus annuus. Proteins placed by automatic annotation (unreviewed entries).

Member: gluconokinase (EC 2.7.1.12). Genes: HannXRQ_Chr10g0305151 (A0A251TPS7)
  D-gluconate + ATP = 6-phospho-D-gluconate + ADP + H(+) [RHEA:19433]

Pathway: D-gluconate degradation (carbohydrate acid metabolism) in Helianthus annuus.
